EMBL GEMs Tepidibacter thalassicus DSM 15285, a genome-scale metabolic model of Tepidibacter thalassicus DSM 15285: subsystems with one or two reactions
The model file names no subsystems; reactions are grouped by the subsystem or pathway that their identifiers have in BiGG, VMH, KEGG or MetaCyc, so a group may be only a fragment of its pathway.

Murein Biosynthesis
- N-Acetyl-D-mannosamine + H2O + Phosphoenolpyruvate -> N-Acetylneuraminate + Phosphate in the cytosol. N-Acetylneuraminate pyruvate-lyase (EC 2.5.1.56), encoded by WP_072724619.1.

Nucleotides
- DAMP + DATP <-> 2 DADP in the cytosol. Adenylate kinase (d form), encoded by WP_072726041.1.

Thiamine metabolism
- 5-amino-1-(5-phospho-D-ribosyl)imidazole + 2 H+ -> 4-Amino-5-hydroxymethyl-2-methylpyrimidine + Glycolaldehyde + Phosphate in the cytosol. 4 amino 5 hydroxymethyl 2 methylpyrimidine synthetase, encoded by WP_072724860.1.

IMP Biosynthesis
- 5-amino-1-(5-phospho-D-ribosyl)imidazole + CO2 <-> 5-amino-1-(5-phospho-D-ribosyl)imidazole-4-carboxylate + H+ in the cytosol. Phosphoribosylaminoimidazole carboxylase (EC 4.1.1.21), encoded by WP_072725859.1.

Glycerolipid metabolism
- D-Glyceraldehyde + H+ + NADPH -> Glycerol + NADP+ in the cytosol. Alcohol dehydrogenase  glycerol  NADP (EC 1.1.1.72), encoded by WP_072723671.1.
- ATP + Dihydroxyacetone -> ADP + Dihydroxyacetone phosphate + H+ in the cytosol. Dihydroxyacetone kinase (EC 2.7.1.29), encoded by WP_072723296.1.

Aromatic Compound degradation
- ATP + CoA + 4 H+ + Benzoate -> AMP + Diphosphate + Benzoyl-CoA in the cytosol. Benzoate CoA ligase (EC 6.2.1.25), no gene assigned.
- CoA + 4 H+ + O-Succinylbenzoyl-CoA <-> Succinyl-CoA + Benzoyl-CoA in the cytosol. Benzoylsuccinyl-CoA thiolase, no gene assigned.

Glycine, serine and threonine metabolism
- Betaine aldehyde + H2O + NAD+ -> Glycine betaine + 2 H+ + NADH in the cytosol. Betaine-aldehyde dehydrogenase (EC 1.2.1.8), no gene assigned.

Cellulose Metabolism
- Phosphate + Cellobiose <-> D-Glucose 1-phosphate + D-Glucose in the cytosol. Cellobiose phosphorylase (EC 2.4.1.20), encoded by WP_072722990.1.

Other Amino Acid Metabolism
- Choline + NAD+ -> Betaine aldehyde + H+ + NADH in the cytosol. Choline dehydrogenase (EC 1.1.1.1), encoded by WP_072726559.1.

Folate biosynthesis
- Dihydroneopterin -> Glycolaldehyde + 2 Amino 4 hydroxy 6 hydroxymethyl 7 8 dihydropteridine in the cytosol. Dihydroneopterin aldolase, encoded by WP_072723166.1 or WP_072723167.1.
- 4-Aminobenzoate + 2 Amino 4 hydroxy 6 hydroxymethyl 7 8 dihydropteridine -> Dihydropteroate + H2O in the cytosol. Dihydropteroate synthase, encoded by WP_072723168.1.

Riboflavin metabolism
- GTP + 3 H2O -> Formate + 2 H+ + Diphosphate + 2 5 Diamino 6 hydroxy 4 5 phosphoribosylamino pyrimidine in the cytosol. GTP cyclohydrolase II, encoded by WP_072722977.1.
- H+ + H2O + 2 5 Diamino 6 hydroxy 4 5 phosphoribosylamino pyrimidine -> 5-Amino-6-(5'-phosphoribosylamino)uracil + Ammonium in the cytosol. Diaminohydroxyphosphoribosylaminopyrimidine deaminase, encoded by WP_072722975.1.

Fatty acid synthesis
- 3 H+ + Malonyl-[acyl-carrier protein] + 2 NADPH + Octadecanoyl-ACP (n-C18:0ACP) -> Acyl carrier protein + CO2 + H2O + 2 NADP+ + Eicosanoyl-ACP (n-C20:0) in the cytosol. Fatty acid biosynthesis (n-C20:0), no gene assigned.

Fructose and mannose metabolism
- D-Fructose 1-phosphate <-> Dihydroxyacetone phosphate + D-Glyceraldehyde in the cytosol. D Fructose 1 phosphate D glyceraldehyde 3 phosphate lyase (EC 4.1.2.13), encoded by WP_072725471.1.
- GTP + H+ + D-Mannose 1-phosphate -> GDP-D-mannose + Diphosphate in the cytosol. Mannose 1 phosphate guanylyltransferase (EC 2.7.7.13), encoded by WP_072724630.1 or WP_084601869.1.

Glyoxylate Metabolism
- Glyoxylate + H+ + NADH -> Glycolate + NAD+ in the cytosol. Glycolate dehydrogenase (NAD) (EC 1.1.1.79), encoded by WP_072725030.1.
- Glyoxylate + H+ + NADPH -> Glycolate + NADP+ in the cytosol. Glycolate dehydrogenase (NADP) (EC 1.1.1.79), encoded by WP_072725030.1.

Methylglyoxal Metabolism
- H2O + (R)-S-Lactoylglutathione -> Reduced glutathione + H+ + D-Lactate in the cytosol. Hydroxyacylglutathione hydrolase (EC 3.1.2.6), encoded by WP_072724218.1.
- Dihydroxyacetone phosphate -> Methylglyoxal + Phosphate in the cytosol. Methylglyoxal synthase (EC 4.2.3.3), encoded by WP_072722841.1 (can also be spontaneous).

Calvin cycle/Pentose phosphate pathway
- (R)-S-Lactoylglutathione <-> Reduced glutathione + Methylglyoxal in the cytosol. Glyoxalase I; Ni-dependent (EC 4.4.1.5), no gene assigned.

Nitrite metabolism
- 2 H+ + NADH + Hydroxylamine -> H2O + NAD+ + Ammonium in the cytosol. Hydroxylamine reductase (EC 1.7.99.1), encoded by WP_072725670.1.

Glycine, serine, alanine, and threonine metabolism
- L-Homoserine + NAD+ <-> L-Aspartate 4-semialdehyde + H+ + NADH in the cytosol. HSDx (EC 1.1.1.3), no gene assigned.
- L-Threonine -> Acetaldehyde + Glycine in the cytosol. Threonine aldolase (EC 4.1.2.5), encoded by WP_072724202.1 or WP_072725795.1.

Murein Recycling
- L-alanine-L-glutamate + H2O -> L-Alanine + L-Glutamate in the cytosol. L-alanyl-gamma-L-glutamate peptidase (EC 3.4.13.18), encoded by WP_072724885.1.

Starch and sucrose metabolism
- H2O + Maltose -> 2 D-Glucose in the cytosol. Alpha glucosidase (EC 3.2.1.20), encoded by WP_072723220.1 or WP_072723227.1.

Carbohydrates and related molecules
- 2 H2O + Dextrin -> 2 D-Glucose in the cytosol. Maltodextrin glucosidase  dextrin, encoded by WP_072723220.1.

Nicotinate and nicotinamide metabolism
- H+ + Nicotinate + 5-Phospho-alpha-D-ribose 1-diphosphate -> Nicotinate D-ribonucleotide + Diphosphate in the cytosol. NAPRTase (EC 2.4.2.11), encoded by WP_072725626.1.

Biomass and maintenance functions
- ATP + H2O -> ADP + H+ + Phosphate in the cytosol. Nucleoside-triphosphatase (ATP) (EC 3.6.4.9), encoded by WP_072722883.1 or WP_072723909.1 or WP_072726161.1.
- ATP + H2O -> ADP + H+ + Phosphate in the cytosol. ATP maintenance requirement (EC 3.6.1.15, 3.6.1.3, 3.6.1.5), spontaneous (no gene).

Nitrate Reduction Pathway
- 5 H+ + Nitrite + 2 Ferredoxin (reduced form 4:2) -> H2O + 2 Ferredoxin (oxidized form 4:2) + Hydroxylamine in the cytosol. Nitrite Reductase (hydroxylamine forming), no gene assigned.

TCA cycle
- ATP + Bicarbonate + Pyruvate -> ADP + H+ + Oxaloacetate + Phosphate in the cytosol. Pyruvate carboxylase (EC 6.4.1.1), encoded by WP_072723688.1.

Anaplerotic Reactions
- H2O + Diphosphate -> H+ + 2 Phosphate in the cytosol. Inorganic diphosphatase (EC 3.6.1.1), encoded by WP_072726334.1 or WP_072726419.1 or WP_072726492.1.
- H2O + Inorganic triphosphate -> H+ + Phosphate + Diphosphate in the cytosol. Inorganic triphosphatase (EC 3.6.1.25), encoded by WP_072726334.1 or WP_072726419.1.

Propanoate metabolism
- ATP + Bicarbonate + Propanoyl-CoA -> ADP + H+ + (S)-Methylmalonyl-CoA + Phosphate in the cytosol. Propionyl-CoA carboxylase (EC 6.4.1.3), encoded by WP_072726175.1 and WP_072726352.1.

ATP-driven transport
- ATP [cytosol] + H2O [cytosol] + Raffinose [extracellular space] -> ADP [cytosol] + H+ [cytosol] + Phosphate [cytosol] + Raffinose [cytosol]. Raffinose transport via ABC system (import), no gene assigned.

Raffinose Metabolism
- H2O + Raffinose -> D-Fructose + Melibiose in the cytosol. Raffinose hydrolyzing enzyme (EC 3.2.1.26), encoded by WP_072725135.1.

Glyoxylate and dicarboxylate metabolism
- Glyoxylate + L-Serine <-> Glycine + Hydroxypyruvate in the cytosol. Serine-glyoxilate aminotransferase (EC 2.6.1.45), no gene assigned.

SUC transport
- ATP [cytosol] + H2O [cytosol] + Sucrose [extracellular space] -> ADP [cytosol] + H+ [cytosol] + Phosphate [cytosol] + Sucrose [cytosol]. Sucrose transport in via ABC transport, no gene assigned.

Sulfur metabolism
- 3 Menaquinol 8 [cytosol] + 2 H+ [periplasm] + Sulfite [periplasm] -> 3 Menaquinone 8 [cytosol] + 3 H2O [periplasm] + Hydrogen sulfide [periplasm]. Sulfite reductase (menaquinol) periplasmic, no gene assigned.
- 2 Reduced glutathione + Thiosulfate <-> Oxidized glutathione + Hydrogen sulfide + Sulfite in the cytosol. Thiosulfate Reductase (EC 2.8.1.3), no gene assigned.

Lipopolysaccharide biosynthesis
- DTDP-L-rhamnose + NADP+ <-> DTDP-4-dehydro-6-deoxy-L-mannose + H+ + NADPH in the cytosol. DTDP-4-dehydrorhamnose reductase (EC 1.1.1.133), encoded by WP_072725444.1.

Tryptophan metabolism
- 2-Oxoglutarate + L-Tryptophan <-> L-Glutamate + Indolepyruvate in the cytosol. Tryptophan transaminase (EC 2.6.1.27), encoded by WP_072723135.1 or WP_072725276.1.

Aminosugar metabolism
- H2O + UDP-N-acetyl-D-glucosamine -> N-Acetyl-D-mannosamine + H+ + UDP in the cytosol. UDP-N-acetyl-D-glucosamine 2-epimerase (Hydrolysis) (EC 5.1.3.7), encoded by WP_072724738.1.